Biotin biosynthesis in Mycobacterium fragae

Class: Cofactor biosynthesis. Proteins placed by automatic annotation (unreviewed entries).

Sub-pathway: 7,8-diaminononanoate from 8-amino-7-oxononanoate (SAM route)
Step 1 of 1: adenosylmethionine--8-amino-7-oxononanoate transaminase (EC 2.6.1.62). Genes: bioA (AWC06_04220, A0A1X1UFP0)
  (8S)-8-amino-7-oxononanoate + S-adenosyl-L-methionine = S-adenosyl-4-methylsulfanyl-2-oxobutanoate + (7R,8S)-7,8-diammoniononanoate [RHEA:16861]

Sub-pathway: biotin from 7,8-diaminononanoate
Step 1 of 2: dethiobiotin synthase (EC 6.3.3.3). Genes: bioD (AWC06_04230, A0A1X1UFJ6)
  (7R,8S)-7,8-diammoniononanoate + CO2 + ATP = (4R,5S)-dethiobiotin + ADP + phosphate + 3 H(+) [RHEA:15805]
Step 2 of 2: biotin synthase (EC 2.8.1.6). Genes: bioB (AWC06_04255, A0A1X1UG21)
  (4R,5S)-dethiobiotin + (sulfur carrier)-SH + 2 reduced [2Fe-2S]-[ferredoxin] + 2 S-adenosyl-L-methionine = (sulfur carrier)-H + biotin + 2 5'-deoxyadenosine + 2 L-methionine + 2 oxidized [2Fe-2S]-[ferredoxin] [RHEA:22060]
